5-phospho-alpha-D-ribose 1-diphosphate biosynthesis in Acetobacter lovaniensis

Class: Metabolic intermediate biosynthesis. Proteins placed by automatic annotation (unreviewed entries).

Sub-pathway: 5-phospho-alpha-D-ribose 1-diphosphate from D-ribose 5-phosphate (route I)
Step 1 of 1: ribose-phosphate diphosphokinase (EC 2.7.6.1). Genes: prs (HNR55_000964, A0A841QE60)
  D-ribose 5-phosphate + ATP = 5-phospho-alpha-D-ribose 1-diphosphate + AMP + H(+) [RHEA:15609]
